Folate biosynthesis in Thermoproteus tenax Kra 1

Genome GCF_000253055.1 (Crenarchaeota); 2 of 9 orthologous groups present.

- FolE, GTP cyclohydrolase I (COG0302; EC 3.5.4.16): TTX_RS07020 (WP_014127347.1, 177 aa)
  GTP + H2O = 7,8-dihydroneopterin 3'-triphosphate + formate + H(+)
- FolP, Dihydropteroate synthase (COG0294; EC 2.5.1.15): TTX_RS03150 (WP_014126568.1, 304 aa)
  (7,8-dihydropterin-6-yl)methyl diphosphate + 4-aminobenzoate = 7,8-dihydropteroate + diphosphate
Not found in this genome: FolE2 (COG1469), NIF3 (COG0327), PhoA (COG1785), FolB (COG1539), FolK (COG0801), FolC (COG0285), FolA (COG0262)
